A KEGG organism pathway
Organism: Butyrivibrio hungatei (Prokaryotes > Bacteria > Clostridia > Butyrivibrio)
The steps and any description are KEGG's general ones. This genome's genes are matched to them by orthology.

## Reactions
* L-Glutamate <=> Ammonia + 2-Oxoglutarate. L-Glutamate + NADP+ + H2O <=> 2-Oxoglutarate + Ammonia + NADPH + H+ (R00248, EC 1.4.1.13, 1.4.1.4). Catalysed by glutamate dehydrogenase (NADP+): bhn_I1917; glutamate synthase (NADPH) large chain: bhn_I0140; glutamate synthase (NADPH) small chain: bhn_I0141, bhn_I1490.
* L-Glutamine + 2-Oxoglutarate => L-Glutamate. 2 L-Glutamate + NADP+ <=> L-Glutamine + 2-Oxoglutarate + NADPH + H+ (R00114, EC 1.4.1.13). Catalysed by glutamate synthase (NADPH) large chain: bhn_I0140; glutamate synthase (NADPH) small chain: bhn_I0141, bhn_I1490.
* L-Glutamate => L-Glutamine. ATP + L-Glutamate + Ammonia <=> ADP + Orthophosphate + L-Glutamine (R00253, EC 6.3.1.2). Catalysed by glutamine synthetase: bhn_I2473, bhn_I0139, bhn_I0388.
* L-Glutamine => Ammonia + L-Glutamate. L-Glutamine + H2O <=> L-Glutamate + Ammonia (R00256, EC 6.3.5.5). Catalysed by carbamoyl-phosphate synthase large subunit: bhn_I2406, bhn_I1935; carbamoyl-phosphate synthase small subunit: bhn_I1936.
* L-Glutamine => Carbamoyl phosphate. 2 ATP + L-Glutamine + HCO3- + H2O <=> 2 ADP + Orthophosphate + L-Glutamate + Carbamoyl phosphate (R00575, EC 6.3.5.5). Catalysed by carbamoyl-phosphate synthase large subunit: bhn_I2406, bhn_I1935; carbamoyl-phosphate synthase small subunit: bhn_I1936.
* L-Glutamine => D-Glucosamine 6-phosphate. L-Glutamine + D-Fructose 6-phosphate <=> L-Glutamate + D-Glucosamine 6-phosphate (R00768, EC 2.6.1.16). Catalysed by glutamine---fructose-6-phosphate transaminase (isomerizing): bhn_I1497.
* L-Glutamine => 5-Phosphoribosylamine. 5-Phosphoribosylamine + Diphosphate + L-Glutamate <=> L-Glutamine + 5-Phospho-alpha-D-ribose 1-diphosphate + H2O (R01072, EC 2.4.2.14). Catalysed by amidophosphoribosyltransferase: bhn_I2086.
* L-Aspartate <=> Oxaloacetate. L-Aspartate + 2-Oxoglutarate <=> Oxaloacetate + L-Glutamate (R00355, EC 2.6.1.1). Catalysed by aspartate aminotransferase: bhn_I2492.
* L-Aspartate => L-Asparagine. ATP + L-Aspartate + Ammonia <=> AMP + Diphosphate + L-Asparagine (R00483, EC 6.3.1.1). Catalysed by aspartate--ammonia ligase: bhn_I0682.
* L-Asparagine => L-Aspartate. L-Asparagine + H2O <=> L-Aspartate + Ammonia (R00485, EC 3.5.1.1). Catalysed by L-asparaginase: bhn_I1752.
* L-Aspartate <=> L-Asparagine. ATP + L-Aspartate + L-Glutamine + H2O <=> AMP + Diphosphate + L-Asparagine + L-Glutamate (R00578, EC 6.3.5.4). Catalysed by asparagine synthase (glutamine-hydrolysing): bhn_I2394, bhn_I2398, bhn_I0138, bhn_I0467.
* L-Aspartate => N6-(1,2-Dicarboxyethyl)-AMP. GTP + IMP + L-Aspartate <=> GDP + Orthophosphate + N6-(1,2-Dicarboxyethyl)-AMP (R01135, EC 6.3.4.4). Catalysed by adenylosuccinate synthase: bhn_I1949.
* N6-(1,2-Dicarboxyethyl)-AMP => Fumarate. N6-(1,2-Dicarboxyethyl)-AMP <=> Fumarate + AMP (R01083, EC 4.3.2.2). Catalysed by adenylosuccinate lyase: bhn_I2085.
* L-Aspartate => N-Carbamoyl-L-aspartate. Carbamoyl phosphate + L-Aspartate <=> Orthophosphate + N-Carbamoyl-L-aspartate (R01397, EC 2.1.3.2). Catalysed by aspartate carbamoyltransferase catalytic subunit: bhn_I1626; aspartate carbamoyltransferase regulatory subunit: bhn_I1627.
* L-Aspartate => N-(L-Arginino)succinate. ATP + L-Citrulline + L-Aspartate <=> AMP + Diphosphate + N-(L-Arginino)succinate (R01954, EC 6.3.4.5). Catalysed by argininosuccinate synthase: bhn_I1658.
* N-(L-Arginino)succinate => Fumarate. N-(L-Arginino)succinate <=> Fumarate + L-Arginine (R01086, EC 4.3.2.1). Catalysed by argininosuccinate lyase: bhn_I1096.

Name of this pathway: Alanine, aspartate and glutamate metabolism - Butyrivibrio hungatei
KEGG pathway bhu00250
Class: Metabolism > Amino acid metabolism
